L-proline biosynthesis in Massariosphaeria phaeospora

Class: Amino-acid biosynthesis. Proteins placed by automatic annotation (unreviewed entries).

Sub-pathway: L-glutamate 5-semialdehyde from L-glutamate
Step 2 of 2: glutamate-5-semialdehyde dehydrogenase (EC 1.2.1.41). Genes: BDV95DRAFT_588922 (A0A7C8IJG6)
  L-glutamate 5-semialdehyde + phosphate + NADP(+) = L-glutamyl 5-phosphate + NADPH + H(+) [RHEA:19541]

Sub-pathway: L-proline from L-glutamate 5-semialdehyde
Step 1 of 1: pyrroline-5-carboxylate reductase (EC 1.5.1.2). Genes: BDV95DRAFT_485956 (A0A7C8IB24)
  L-proline + NADP(+) = (S)-1-pyrroline-5-carboxylate + NADPH + 2 H(+) [RHEA:14109]

Not placed at a step:
Other members. Genes: BDV95DRAFT_590458 (A0A7C8MGH6)
